Protein lipoylation via exogenous pathway in Hypocryptadius cinnamomeus

Class: Protein modification. Proteins placed by automatic annotation (unreviewed entries).

Sub-pathway: protein N(6)-(lipoyl)lysine from lipoate
Step 2 of 2: lipoyl amidotransferase (EC 2.3.1.200). Genes: Lipt1 (HYPCIN_R07266, A0A7L2Q7N5)
  N(6)-[(R)-lipoyl]-L-lysyl-[glycine-cleavage complex H protein] + L-lysyl-[lipoyl-carrier protein] = L-lysyl-[glycine-cleavage complex H protein] + N(6)-[(R)-lipoyl]-L-lysyl-[lipoyl-carrier protein] [RHEA:16413]
  (R)-lipoyl-5'-AMP + L-lysyl-[lipoyl-carrier protein] = N(6)-[(R)-lipoyl]-L-lysyl-[lipoyl-carrier protein] + AMP + 2 H(+) [RHEA:20473]
